Organism: Brachypodium distachyon
Source: MapMan bin assignment (PLAZA 5.0)

Genes assigned to this bin (1):
- LOC100845393 (9-cis-epoxycarotenoid dioxygenase NCED1, chloroplastic)

MapMan bin: Secondary metabolism > terpenoids > carotenoid biosynthesis > apocarotenoids > class-CCD4 carotenoid cleavage dioxygenase
Identifier: 9.1.6.3.2
Parent bin: Secondary metabolism > terpenoids > carotenoid biosynthesis > apocarotenoids
